Propanoyl-CoA degradation in Pseudooceanicola algae

Class: Metabolic intermediate metabolism. Proteins placed by automatic annotation (unreviewed entries).

Sub-pathway: succinyl-CoA from propanoyl-CoA
Step 1 of 3: propionyl-CoA carboxylase (EC 6.4.1.3). Genes: accA1 (PSAL_031700, A0A418SJK5)
  propanoyl-CoA + hydrogencarbonate + ATP = (S)-methylmalonyl-CoA + ADP + phosphate + H(+) [RHEA:23720]
